MapMan bin: Coenzyme metabolism > biotin biosynthesis > 7-keto-8-aminopelargonic acid (KAPA) synthase
Species: Oryza brachyantha
Database: MapMan bin assignment (PLAZA 5.0)
Identifier: 7.6.1
Parent bin: Coenzyme metabolism > biotin biosynthesis

Genes assigned to this bin (2):
- OB01G38990
- LOC102711187 (8-amino-7-oxononanoate synthase-like)
